Phospholipid metabolism in Orlajensenia flava

Class: Lipid metabolism. Proteins placed by automatic annotation (unreviewed entries).

Other members. Genes: E6C70_05035 (A0A4S4FXX6), pgsA (E6C70_05395, A0A4S4FYF0)
